Organism: Sequoiadendron giganteum
Source: MapMan bin assignment (PLAZA 5.0)

Genes assigned to this bin (2):
- SEGI_12428
- SEGI_12392

MapMan bin: Lipid metabolism > glycerolipid biosynthesis > triacylglycerol > phospholipid:diacylglycerol acyltransferase activities > phospholipid:diacylglycerol acyltransferase (PDAT)
Identifier: 5.2.3.2.1
Parent bin: Lipid metabolism > glycerolipid biosynthesis > triacylglycerol > phospholipid:diacylglycerol acyltransferase activities
